# Secondary metabolism > phenolics > flavonoid biosynthesis > chalcones > chalcone synthase activity > regulatory substrate adaptor of SCF ubiquitin ligase (KFB-CHS)

Organism: Brassica napus
Source: MapMan bin assignment (PLAZA 5.0)

Genes assigned to this bin (2):
- A09p41240
- C05p22690

Identifier: 9.2.2.2.1.2
Parent bin: Secondary metabolism > phenolics > flavonoid biosynthesis > chalcones > chalcone synthase activity
